Organism: Nocardia asteroides NBRC 15531. Proteins placed by automatic annotation (unreviewed entries).

Sub-pathway: 2-hydroxy-3-oxobutyl phosphate from D-ribulose 5-phosphate
Step 1 of 1: 3,4-dihydroxy-2-butanone-4-phosphate synthase (EC 4.1.99.12); GTP cyclohydrolase II (EC 3.5.4.25). Genes: ribA (NCAST_21_00930, U5ECJ0)
  D-ribulose 5-phosphate = (2S)-2-hydroxy-3-oxobutyl phosphate + formate + H(+) [RHEA:18457]
  GTP + 4 H2O = 2,5-diamino-6-hydroxy-4-(5-phosphoribosylamino)-pyrimidine + formate + 2 phosphate + 3 H(+) [RHEA:23704]

Sub-pathway: riboflavin from 2-hydroxy-3-oxobutyl phosphate and 5-amino-6-(D-ribitylamino)uracil
Step 1 of 2: 6,7-dimethyl-8-ribityllumazine synthase (EC 2.5.1.78). Genes: ribH (NCAST_34_05920, U5EBF9), ribH (NCAST_21_00940, U5EG77)
  (2S)-2-hydroxy-3-oxobutyl phosphate + 5-amino-6-(D-ribitylamino)uracil = 6,7-dimethyl-8-(1-D-ribityl)lumazine + phosphate + 2 H2O + H(+) [RHEA:26152]

Not placed at a step:
Other members. Genes: ribA (NCAST_32_06240, U5E811)

Pathway: riboflavin biosynthesis (cofactor biosynthesis) in Nocardia asteroides NBRC 15531.
